A KEGG organism pathway
Organism: Oleidesulfovibrio alaskensis (Prokaryotes > Bacteria > Thermodesulfobacteriota > Oleidesulfovibrio)
Genes are placed on KEGG's reference pathway by orthology. The organism may not use every step.

Reactions:
* 1D-myo-Inositol 3-phosphate => myo-Inositol. 1D-myo-Inositol 3-phosphate + H2O <=> myo-Inositol + Orthophosphate (R01187, EC 3.1.3.25). Catalysed by myo-inositol-1(or 4)-monophosphatase: Dde_1992.
* Inositol 1-phosphate => myo-Inositol. Inositol 1-phosphate + H2O <=> myo-Inositol + Orthophosphate (R01185, EC 3.1.3.25). Catalysed by myo-inositol-1(or 4)-monophosphatase: Dde_1992.
* 5-Deoxy-D-glucuronate <=> 2-Deoxy-5-keto-D-gluconic acid (R08503, EC 5.3.1.30). Catalysed by 5-deoxy-glucuronate isomerase: Dde_0416.
* Glycerone phosphate => D-Glyceraldehyde 3-phosphate. D-Glyceraldehyde 3-phosphate <=> Glycerone phosphate (R01015, EC 5.3.1.1). Catalysed by triosephosphate isomerase (TIM): Dde_1989.
* myo-Inositol 4-phosphate => myo-Inositol. myo-Inositol 4-phosphate + H2O <=> myo-Inositol + Orthophosphate (R01186, EC 3.1.3.25). Catalysed by myo-inositol-1(or 4)-monophosphatase: Dde_1992.

This pathway is Inositol phosphate metabolism - Oleidesulfovibrio alaskensis.
KEGG pathway dde00562
Class: Metabolism > Carbohydrate metabolism
